L-cysteine biosynthesis in Euroglyphus maynei

Class: Amino-acid biosynthesis. Proteins placed by automatic annotation (unreviewed entries).

Other members. Genes: BLA29_008557 (A0A1Y3AVR5), BLA29_005914 (A0A1Y3AVS6)
